Organism: Chryseobacterium carnipullorum. Proteins placed by automatic annotation (unreviewed entries).

Sub-pathway: XMP from IMP
Step 1 of 1: IMP dehydrogenase (EC 1.1.1.205). Genes: guaB (EG346_08640, A0A376DNL6)
  IMP + NAD(+) + H2O = XMP + NADH + H(+) [RHEA:11708]

Pathway: XMP biosynthesis via de novo pathway (purine metabolism) in Chryseobacterium carnipullorum.
